tetrapyrrole biosynthesis II (from glycine) in Saccharina japonica
Subsystem of 16bestgem Saccharina japonica, a genome-scale metabolic model of Saccharina japonica. It holds 3 reactions and 7 genes.

1. 5-Aminolevulinate hydro-lyase(adding 5-aminolevulinate and
   2 5-aminolevulinate → H+ + 2 H2O + porphobilinogen  (cytosol)
   Genes: (SJ07541 and SJ07531) or (SJ07531) or (SJ14146) or (SJ17320) or (SJ06990)

2. Porphobilinogen ammonia-lyase (polymerizing)
   4 porphobilinogen + H2O → preuroporphyrinogen + 4 ammonium  (cytosol)
   Genes: SJ02237

3. Hydroxymethylbilane hydro-lyase(cyclizing)
   preuroporphyrinogen → uroporphyrinogen-III + H2O  (cytosol)
   Genes: SJ19532